MapMan bin: External stimuli response > pathogen > defense mechanisms > systemic acquired resistance (SAR) > pipecolic acid metabolism > pipecolate oxidase (SOX)
Species: Glycine max
Database: MapMan bin assignment (PLAZA 5.0)
Identifier: 26.9.3.1.5.4
Parent bin: External stimuli response > pathogen > defense mechanisms > systemic acquired resistance (SAR) > pipecolic acid metabolism

Genes assigned to this bin (1):
- LOC100789864 (probable sarcosine oxidase)
